N(7)-methylguanine-tRNA biosynthesis in [Mycoplasma] phocae

Class: tRNA modification. Proteins placed by automatic annotation (unreviewed entries).

Member: tRNA (guanine(46)-N(7))-methyltransferase (EC 2.1.1.33). Genes: trmB (DA803_02745, A0A2Z5ISW4)
  guanosine(46) in tRNA + S-adenosyl-L-methionine = N(7)-methylguanosine(46) in tRNA + S-adenosyl-L-homocysteine [RHEA:42708]
